A KEGG organism pathway
Organism: Leptolyngbya boryana (Prokaryotes > Bacteria > Cyanobacteriota > Leptolyngbya)
Derived from the reference map by orthology, which does not show that the pathway is active here.

Reactions
  Phenol => 4-Hydroxybenzoate. 4-Hydroxybenzoate <=> Phenol + CO2 (R01238, EC 4.1.1.61). Catalysed by flavin prenyltransferase: LBWT_33960.
  Benzonitrile => Benzoate. Benzonitrile + 2 H2O <=> Benzoate + Ammonia (R05591, EC 3.5.5.1). Catalysed by nitrilase: LBWT_30390.
  Benzonitrile => Benzamide. Benzonitrile + H2O <=> Benzamide (R05596, EC 4.2.1.84). Catalysed by nitrile hydratase subunit alpha: LBWT_14000; nitrile hydratase subunit beta: LBWT_14010.

Other genes on the map
  LBWT_16330: amidase, Asp-tRNAAsn/Glu-tRNAGln amidotransferase

This pathway is Aminobenzoate degradation - Leptolyngbya boryana.
KEGG pathway lbo00627
Class: Metabolism > Xenobiotics biodegradation and metabolism
